Organism: Thamnocephalis sphaerospora. Proteins placed by automatic annotation (unreviewed entries).

Sub-pathway: chorismate from D-erythrose 4-phosphate and phosphoenolpyruvate
Step 1 of 7: 3-deoxy-7-phosphoheptulonate synthase (EC 2.5.1.54). Genes: THASP1DRAFT_34441 (A0A4P9XSZ4)
  D-erythrose 4-phosphate + phosphoenolpyruvate + H2O = 7-phospho-2-dehydro-3-deoxy-D-arabino-heptonate + phosphate [RHEA:14717]
Step 7 of 7: chorismate synthase (EC 4.2.3.5). Genes: THASP1DRAFT_31870 (A0A4V1IW48)
  5-O-(1-carboxyvinyl)-3-phosphoshikimate = chorismate + phosphate [RHEA:21020]

Pathway: chorismate biosynthesis (metabolic intermediate biosynthesis) in Thamnocephalis sphaerospora.
